7,8-dihydroneopterin triphosphate biosynthesis in Oceanobacillus chungangensis

Class: Cofactor biosynthesis. Proteins placed by automatic annotation (unreviewed entries).

Sub-pathway: 7,8-dihydroneopterin triphosphate from GTP
Step 1 of 1: GTP cyclohydrolase I (EC 3.5.4.16). Genes: folE (CWR45_06680, A0A3D8PXY7)
  GTP + H2O = 7,8-dihydroneopterin 3'-triphosphate + formate + H(+) [RHEA:17473]
